IMP biosynthesis via de novo pathway in Fructobacillus pseudoficulneus

Class: Purine metabolism. Proteins placed by automatic annotation (unreviewed entries).

Sub-pathway: IMP from 5-formamido-1-(5-phospho-D-ribosyl)imidazole-4-carboxamide
Step 1 of 1: IMP cyclohydrolase (EC 3.5.4.10); phosphoribosylaminoimidazolecarboxamide formyltransferase (EC 2.1.2.3). Genes: purH (FPFC_050820, A0A3F3GVC3)
  IMP + H2O = 5-formamido-1-(5-phospho-D-ribosyl)imidazole-4-carboxamide [RHEA:18445]
  (6R)-10-formyltetrahydrofolate + 5-amino-1-(5-phospho-beta-D-ribosyl)imidazole-4-carboxamide = 5-formamido-1-(5-phospho-D-ribosyl)imidazole-4-carboxamide + (6S)-5,6,7,8-tetrahydrofolate [RHEA:22192]

Sub-pathway: N(1)-(5-phospho-D-ribosyl)glycinamide from 5-phospho-alpha-D-ribose 1-diphosphate
Step 1 of 2: amidophosphoribosyltransferase (EC 2.4.2.14). Genes: purF (FPFC_050850, A0A3F3H4I9)
  5-phospho-beta-D-ribosylamine + L-glutamate + diphosphate = 5-phospho-alpha-D-ribose 1-diphosphate + L-glutamine + H2O [RHEA:14905]
Step 2 of 2: phosphoribosylamine--glycine ligase (EC 6.3.4.13). Genes: purD (FPFC_050810, A0A3F3GX32)
  5-phospho-beta-D-ribosylamine + glycine + ATP = N(1)-(5-phospho-beta-D-ribosyl)glycinamide + ADP + phosphate + H(+) [RHEA:17453]

Sub-pathway: N(2)-formyl-N(1)-(5-phospho-D-ribosyl)glycinamide from N(1)-(5-phospho-D-ribosyl)glycinamide (10-formyl THF route)
Step 1 of 1: phosphoribosylglycinamide formyltransferase 1 (EC 2.1.2.2). Genes: purN (FPFC_050830, A0A3F3GX85)
  N(1)-(5-phospho-beta-D-ribosyl)glycinamide + (6R)-10-formyltetrahydrofolate = N(2)-formyl-N(1)-(5-phospho-beta-D-ribosyl)glycinamide + (6S)-5,6,7,8-tetrahydrofolate + H(+) [RHEA:15053]

Sub-pathway: 5-amino-1-(5-phospho-D-ribosyl)imidazole from N(2)-formyl-N(1)-(5-phospho-D-ribosyl)glycinamide
Step 1 of 2: phosphoribosylformylglycinamidine synthase (EC 6.3.5.3). Genes: purS (FPFC_050880, A0A3F3GV54), purL (FPFC_050860, A0A3F3HA17)
  N(2)-formyl-N(1)-(5-phospho-beta-D-ribosyl)glycinamide + L-glutamine + ATP + H2O = 2-formamido-N(1)-(5-O-phospho-beta-D-ribosyl)acetamidine + L-glutamate + ADP + phosphate + H(+) [RHEA:17129]
Step 1 of 2: phosphoribosylformylglycinamidine synthase (EC 6.3.5.3); glutaminase (EC 3.5.1.2). Genes: purQ (FPFC_050870, A0A3F3H612)
  N(2)-formyl-N(1)-(5-phospho-beta-D-ribosyl)glycinamide + L-glutamine + ATP + H2O = 2-formamido-N(1)-(5-O-phospho-beta-D-ribosyl)acetamidine + L-glutamate + ADP + phosphate + H(+) [RHEA:17129]
  L-glutamine + H2O = L-glutamate + NH4(+) [RHEA:15889]
Step 2 of 2: phosphoribosylformylglycinamidine cyclo-ligase (EC 6.3.3.1). Genes: purM (FPFC_050840, A0A3F3GZ33)
  2-formamido-N(1)-(5-O-phospho-beta-D-ribosyl)acetamidine + ATP = 5-amino-1-(5-phospho-beta-D-ribosyl)imidazole + ADP + phosphate + H(+) [RHEA:23032]

Sub-pathway: 5-amino-1-(5-phospho-D-ribosyl)imidazole-4-carboxylate from 5-amino-1-(5-phospho-D-ribosyl)imidazole (N5-CAIR route)
Step 1 of 2: 5-(carboxyamino)imidazole ribonucleotide synthase (EC 6.3.4.18). Genes: purK (FPFC_050900, A0A3F3HB89)
  5-amino-1-(5-phospho-beta-D-ribosyl)imidazole + hydrogencarbonate + ATP = 5-carboxyamino-1-(5-phospho-D-ribosyl)imidazole + ADP + phosphate + 2 H(+) [RHEA:19317]
Step 2 of 2: 5-(carboxyamino)imidazole ribonucleotide mutase (EC 5.4.99.18). Genes: purE (FPFC_050910, A0A3F3GX46)
  5-carboxyamino-1-(5-phospho-D-ribosyl)imidazole + H(+) = 5-amino-1-(5-phospho-D-ribosyl)imidazole-4-carboxylate [RHEA:13193]

Sub-pathway: 5-amino-1-(5-phospho-D-ribosyl)imidazole-4-carboxamide from 5-amino-1-(5-phospho-D-ribosyl)imidazole-4-carboxylate
Step 1 of 2: phosphoribosylaminoimidazolesuccinocarboxamide synthase (EC 6.3.2.6). Genes: purC (FPFC_050890, A0A3F3GZA0)
  5-amino-1-(5-phospho-D-ribosyl)imidazole-4-carboxylate + L-aspartate + ATP = (2S)-2-[5-amino-1-(5-phospho-beta-D-ribosyl)imidazole-4-carboxamido]succinate + ADP + phosphate + 2 H(+) [RHEA:22628]
Step 2 of 2: adenylosuccinate lyase (EC 4.3.2.2). Genes: FPFC_070040 (A0A3F3HAK0)
  (2S)-2-[5-amino-1-(5-phospho-beta-D-ribosyl)imidazole-4-carboxamido]succinate = 5-amino-1-(5-phospho-beta-D-ribosyl)imidazole-4-carboxamide + fumarate [RHEA:23920]
  N(6)-(1,2-dicarboxyethyl)-AMP = fumarate + AMP [RHEA:16853]
